S-adenosyl-L-methionine biosynthesis in Elizabethkingia meningoseptica

Class: Amino-acid biosynthesis. Proteins placed by automatic annotation (unreviewed entries).

Sub-pathway: S-adenosyl-L-methionine from L-methionine
Step 1 of 1: methionine adenosyltransferase (EC 2.5.1.6). Genes: metK (BMF97_16210, A0A1V3TVJ0)
  L-methionine + ATP + H2O = S-adenosyl-L-methionine + phosphate + diphosphate [RHEA:21080]
